Peptidoglycan recycling in Vibrio genomosp. F6 str. FF-238

Class: Cell wall biogenesis. Proteins placed by automatic annotation (unreviewed entries).

Member: N-acetylglucosamine kinase (EC 2.7.1.59). Genes: nagK (A130_09540, A0A1E5CLE7)
  N-acetyl-D-glucosamine + ATP = N-acetyl-D-glucosamine 6-phosphate + ADP + H(+) [RHEA:17417]
Member: anhydro-N-acetylmuramic acid kinase (EC 2.7.1.170). Genes: anmK (A130_15510, A0A1E5D0G7)
  1,6-anhydro-N-acetyl-beta-muramate + ATP + H2O = N-acetyl-D-muramate 6-phosphate + ADP + H(+) [RHEA:24952]
Member: N-acetylmuramic acid 6-phosphate etherase (EC 4.2.1.126). Genes: murQ (A130_15515, A0A1E5CZD5)
  N-acetyl-D-muramate 6-phosphate + H2O = N-acetyl-D-glucosamine 6-phosphate + (R)-lactate [RHEA:26410]
Member: UDP-N-acetylmuramate L-alanyl-gamma-D-glutamyl-meso-2,6-diaminoheptanedioate ligase (EC 6.3.2.45). Genes: mpl (A130_06845, A0A1E5CUY7)
  UDP-N-acetyl-alpha-D-muramate + L-alanyl-gamma-D-glutamyl-meso-2,6-diaminopimelate + ATP = UDP-N-acetyl-alpha-D-muramoyl-L-alanyl-gamma-D-glutamyl-meso-2,6-diaminopimelate + ADP + phosphate + H(+) [RHEA:29563]
Other members. Genes: nagZ (A130_15505, A0A1E5CZI8)
